Gluconeogenesis in Microbacterium aurantiacum

Class: Carbohydrate biosynthesis. Proteins placed by automatic annotation (unreviewed entries).

Member: phosphoenolpyruvate carboxykinase (GTP) (EC 4.1.1.32). Genes: pckG (XI38_14345, A0A0M8ML88)
  oxaloacetate + GTP = phosphoenolpyruvate + GDP + CO2 [RHEA:10388]
Member: fructose-bisphosphatase (EC 3.1.3.11). Genes: glpX (XI38_13740, A0A0M8MGV1)
  beta-D-fructose 1,6-bisphosphate + H2O = beta-D-fructose 6-phosphate + phosphate [RHEA:11064]
Member: glucose-6-phosphate isomerase (EC 5.3.1.9). Genes: pgi (XI38_14125, A0A0M8MM06)
  alpha-D-glucose 6-phosphate = beta-D-fructose 6-phosphate [RHEA:11816]
Member: triose-phosphate isomerase (EC 5.3.1.1). Genes: tpiA (XI38_05565, A0A0M8MFB9)
  D-glyceraldehyde 3-phosphate = dihydroxyacetone phosphate [RHEA:18585]
Member: pyruvate carboxylase (EC 6.4.1.1). Genes: XI38_05160 (A0A0M8MF77)
  hydrogencarbonate + pyruvate + ATP = oxaloacetate + ADP + phosphate + H(+) [RHEA:20844]
